Fatty acid beta-oxidation in Desulfosporosinus acidiphilus SJ4

Class: Lipid metabolism. Proteins placed by automatic annotation (unreviewed entries).

Member: 3-hydroxyacyl-CoA dehydrogenase (EC 1.1.1.35). Genes: Desaci_0706 (I4D1U3), Desaci_2228 (I4D5W3)
  a (3S)-3-hydroxyacyl-CoA + NAD(+) = a 3-oxoacyl-CoA + NADH + H(+) [RHEA:22432]
